Protein biosynthesis > ribosome biogenesis > large ribosomal subunit (LSU) > LSU proteome > component RPL18a
Amborella trichopoda, MapMan bin assignment (PLAZA 5.0)

Identifier: 17.1.2.1.19
Parent bin: Protein biosynthesis > ribosome biogenesis > large ribosomal subunit (LSU) > LSU proteome

Genes assigned to this bin (3):
- ATR0661G184
- ATR0661G549
- ATR0693G218
